XMP biosynthesis via de novo pathway in Dichotomicrobium thermohalophilum

Class: Purine metabolism. Proteins placed by automatic annotation (unreviewed entries).

Sub-pathway: XMP from IMP
Step 1 of 1: IMP dehydrogenase (EC 1.1.1.205). Genes: guaB (BXY53_1739, A0A397Q6Q4)
  IMP + NAD(+) + H2O = XMP + NADH + H(+) [RHEA:11708]
